Organism: Luteitalea pratensis DSM 100886, genome GCF_001618865.1 (Acidobacteriota); 12 of 12 orthologous groups of one pathway present.

- ArgA, N-acetylglutamate synthase (COG1246; EC 2.3.1.1): LuPra_RS03635 (WP_110169496.1, 201 aa), LuPra_RS11635 (WP_110174652.1, 152 aa), LuPra_RS15405 (WP_110171567.1, 148 aa), LuPra_RS28265 (WP_234800591.1, 182 aa)
- ArgJ, Glutamate N-acetyltransferase (ornithine transacetylase) (COG1364; EC 2.3.1.1;EC 2.3.1.35): LuPra_RS03630 (WP_110169495.1, 402 aa)
- ArgB, N-acetylglutamate kinase (COG0548; EC 2.7.2.8): LuPra_RS03645 (WP_110169498.1, 260 aa)
- ArgC, N-acetyl-gamma-glutamylphosphate reductase (COG0002; EC 1.2.1.38): LuPra_RS03650 (WP_110169499.1, 334 aa)
- ArgD, Acetylornithine aminotransferase (COG0160; EC 2.6.1.11): LuPra_RS21800 (WP_110172703.1, 444 aa)
- ArgD, Acetylornithine aminotransferase (COG4992; EC 2.6.1.11;EC 2.6.1.17): LuPra_RS03640 (WP_157898689.1, 403 aa)
- ArgE, Acetylornithine deacetylase (COG0624; EC 3.5.1.16): LuPra_RS06120 (WP_234800752.1, 381 aa), LuPra_RS10605 (WP_234800824.1, 474 aa), LuPra_RS11275 (WP_110170828.1, 412 aa), LuPra_RS11290 (WP_110170831.1, 404 aa), LuPra_RS12130 (WP_234800851.1, 498 aa), LuPra_RS19180 (WP_157899408.1, 433 aa), LuPra_RS26790 (WP_110173601.1, 484 aa), LuPra_RS26810 (WP_110173605.1, 439 aa), LuPra_RS27820 (WP_110173787.1, 377 aa), LuPra_RS28435 (WP_110173899.1, 333 aa), LuPra_RS28795 (WP_234800599.1, 478 aa), LuPra_RS29845 (WP_110174156.1, 457 aa)
- CarA, Carbamoylphosphate synthase small subunit (COG0505; EC 6.3.5.5): LuPra_RS21845 (WP_110172711.1, 380 aa)
- CarB, Carbamoylphosphate synthase large subunit (COG0458; EC 6.3.5.5): LuPra_RS18060 (WP_110172036.1, 338 aa), LuPra_RS21840 (WP_110172710.1, 1083 aa)
- ArgF, Ornithine carbamoyltransferase (COG0078; EC 2.1.3.3): LuPra_RS03625 (WP_110169494.1, 328 aa)
- ArgG, Argininosuccinate synthase (COG0137; EC 6.3.4.5): LuPra_RS03660 (WP_110169501.1, 342 aa), LuPra_RS26895 (WP_110173621.1, 411 aa)
- ArgH, Argininosuccinate lyase (COG0165; EC 4.3.2.1): LuPra_RS02325 (WP_110169266.1, 485 aa), LuPra_RS03665 (WP_110169502.1, 458 aa)

Pathway or system: Arginine biosynthesis.
